Pentose phosphate pathway in Lelliottia amnigena
Subsystem of Lelliottia_amnigena_S3_bc3_testmultiplegenomes (TheMEMOLab/SalmonMicrobialGenomeAtlas_SMGA), a genome-scale metabolic model of Lelliottia amnigena. It holds 20 reactions and 22 genes.
The model file names no subsystems; reactions are grouped by the subsystem or pathway that their identifiers have in BiGG, VMH, KEGG or MetaCyc, so a group may be only a fragment of its pathway.

1. ATP D ribose 5 phosphotransferase, EC 2.7.1.15
   ATP + D-Ribose → H+ + ADP + Alpha-D-Ribose 5-phosphate  (cytosol)
   Genes: Lelliottia_amnigena_S3_bc3__testmultiplegenomes.RAST.CDS.2491

2. ATP D ribose 5 phosphate diphosphotransferase, EC 2.7.6.1
   ATP + Alpha-D-Ribose 5-phosphate ⇌ H+ + AMP + 5-Phospho-alpha-D-ribose 1-diphosphate  (cytosol)
   Genes: Lelliottia_amnigena_S3_bc3__testmultiplegenomes.RAST.CDS.418

3. D ribose 5 phosphate aldose ketose isomerase, EC 5.3.1.6
   Alpha-D-Ribose 5-phosphate ⇌ D-Ribulose 5-phosphate  (cytosol)
   Genes: Lelliottia_amnigena_S3_bc3__testmultiplegenomes.RAST.CDS.1619

4. D Ribulose 5 phosphate 3 epimerase, EC 5.1.3.1
   D-Ribulose 5-phosphate ⇌ D-Xylulose 5-phosphate  (cytosol)
   Genes: Lelliottia_amnigena_S3_bc3__testmultiplegenomes.RAST.CDS.2122

5. Sedoheptulose 7 phosphate D glyceraldehyde 3 phosphate glycolaldehyde transferase, EC 2.2.1.1
   Glyceraldehyde 3-phosphate + Sedoheptulose 7-phosphate ⇌ Alpha-D-Ribose 5-phosphate + D-Xylulose 5-phosphate  (cytosol)
   Genes: (Lelliottia_amnigena_S3_bc3__testmultiplegenomes.RAST.CDS.1149 or Lelliottia_amnigena_S3_bc3__testmultiplegenomes.RAST.CDS.1150 or Lelliottia_amnigena_S3_bc3__testmultiplegenomes.RAST.CDS.1627) or Lelliottia_amnigena_S3_bc3__testmultiplegenomes.RAST.CDS.1041 or Lelliottia_amnigena_S3_bc3__testmultiplegenomes.RAST.CDS.1042

6. D Ribose 1 5 phosphomutase, EC 5.4.2.2, 5.4.2.7
   Alpha-D-Ribose 5-phosphate → Alpha-D-Ribose 1-phosphate  (cytosol)
   Genes: Lelliottia_amnigena_S3_bc3__testmultiplegenomes.RAST.CDS.3147

7. ATP 2 dehydro 3 deoxy D gluconate 6 phosphotransferase, EC 2.7.1.178, 2.7.1.45
   ATP + 2-Dehydro-3-deoxy-D-gluconate → H+ + ADP + 2-Dehydro-3-deoxy-D-gluconate 6-phosphate  (cytosol)
   Genes: Lelliottia_amnigena_S3_bc3__testmultiplegenomes.RAST.CDS.2255

8. 2 dehydro 3 deoxy D gluconate 6 phosphate D glyceraldehyde 3 phosphate lyase, EC 4.1.2.-, 4.1.2.14
   2-Dehydro-3-deoxy-D-gluconate 6-phosphate → Pyruvate + Glyceraldehyde 3-phosphate  (cytosol)
   Genes: Lelliottia_amnigena_S3_bc3__testmultiplegenomes.RAST.CDS.518

9. 2 deoxy D ribose 5 phosphate acetaldehyde lyase D glyceraldehyde 3 phosphate forming, EC 4.1.2.4
   2-Deoxy-D-ribose 5-phosphate ⇌ Acetaldehyde + Glyceraldehyde 3-phosphate  (cytosol)
   Genes: Lelliottia_amnigena_S3_bc3__testmultiplegenomes.RAST.CDS.3145

10. sedoheptulose 7 phosphate D glyceraldehyde 3 phosphate glyceronetransferase, EC 2.2.1.2
   Glyceraldehyde 3-phosphate + Sedoheptulose 7-phosphate ⇌ D-Fructose 6-phosphate + D-Erythrose 4-phosphate  (cytosol)
   Genes: Lelliottia_amnigena_S3_bc3__testmultiplegenomes.RAST.CDS.3175 or Lelliottia_amnigena_S3_bc3__testmultiplegenomes.RAST.CDS.1148

11. ATP D Gluconate 6 phosphotransferase, EC 2.7.1.12
   ATP + D-Gluconate → H+ + ADP + 6-Phospho-D-gluconate  (cytosol)
   Genes: Lelliottia_amnigena_S3_bc3__testmultiplegenomes.RAST.CDS.2178

12. 6 phospho D gluconate NADP plus 2 oxidoreductase decarboxylating, EC 1.1.1.351, 1.1.1.44
   Nicotinamide adenine dinucleotide phosphate + 6-Phospho-D-gluconate → CO2 + Nicotinamide adenine dinucleotide phosphate - reduced + D-Ribulose 5-phosphate  (cytosol)
   Genes: Lelliottia_amnigena_S3_bc3__testmultiplegenomes.RAST.CDS.803 or Lelliottia_amnigena_S3_bc3__testmultiplegenomes.RAST.CDS.803

13. 6 phospho D gluconate NADP plus 2 oxidoreductase, EC 1.1.1.43
   Nicotinamide adenine dinucleotide phosphate + 6-Phospho-D-gluconate ⇌ Nicotinamide adenine dinucleotide phosphate - reduced + 6-Phospho-2-dehydro-D-gluconate  (cytosol)
   Genes: Lelliottia_amnigena_S3_bc3__testmultiplegenomes.RAST.CDS.2725

14. 6 Phospho D gluconate hydro lyase2 dehydro 3 deoxy 6 phospho D gluconate forming, EC 4.2.1.12
   6-Phospho-D-gluconate → H2O + 2-Dehydro-3-deoxy-D-gluconate 6-phosphate  (cytosol)
   Genes: Lelliottia_amnigena_S3_bc3__testmultiplegenomes.RAST.CDS.519

15. 6 Phospho D gluconate hydro lyase2 dehydro 3 deoxy 6 phospho D gluconate forming, EC 4.2.1.12
   6-Phospho-D-gluconate → H2O + 2-Dehydro-3-deoxy-D-galactonate 6-phosphate  (cytosol)
   Genes: Lelliottia_amnigena_S3_bc3__testmultiplegenomes.RAST.CDS.519

16. 6 Phospho D glucono 1 5 lactone lactonohydrolase, EC 3.1.1.31
   H2O + 6-phospho-D-glucono-1,5-lactone → H+ + 6-Phospho-D-gluconate  (cytosol)
   Genes: Lelliottia_amnigena_S3_bc3__testmultiplegenomes.RAST.CDS.3865

17. 2 deoxy D ribose 1 phosphate 1 5 phosphomutase, EC 5.4.2.7
   2-Deoxy-D-ribose 1-phosphate ⇌ 2-Deoxy-D-ribose 5-phosphate  (cytosol)
   Genes: Lelliottia_amnigena_S3_bc3__testmultiplegenomes.RAST.CDS.3147

18. R02750, EC 2.7.1.15
   H+ + ADP + 2-Deoxy-D-ribose 5-phosphate ⇌ ATP + Deoxyribose  (cytosol)
   Genes: Lelliottia_amnigena_S3_bc3__testmultiplegenomes.RAST.CDS.2491

19. ATP ribose 1 5 bisphosphate phosphotransferase, EC 2.7.4.23
   ATP + D-Ribose 1,5-bisphosphate → H+ + ADP + 5-Phospho-alpha-D-ribose 1-diphosphate  (cytosol)
   Genes: Lelliottia_amnigena_S3_bc3__testmultiplegenomes.RAST.CDS.2866

20. ATP R glycerate 2 phosphotransferase, EC 2.7.1.-, 2.7.1.165, 2.7.1.31
   ATP + glyc_R → H+ + ADP + D-Glycerate 2-phosphate  (cytosol)
   Genes: Lelliottia_amnigena_S3_bc3__testmultiplegenomes.RAST.CDS.1865

Genes: Lelliottia_amnigena_S3_bc3__testmultiplegenomes.RAST.CDS.418, Lelliottia_amnigena_S3_bc3__testmultiplegenomes.RAST.CDS.2491, Lelliottia_amnigena_S3_bc3__testmultiplegenomes.RAST.CDS.1619, Lelliottia_amnigena_S3_bc3__testmultiplegenomes.RAST.CDS.3147, Lelliottia_amnigena_S3_bc3__testmultiplegenomes.RAST.CDS.3145, Lelliottia_amnigena_S3_bc3__testmultiplegenomes.RAST.CDS.803, Lelliottia_amnigena_S3_bc3__testmultiplegenomes.RAST.CDS.2122, Lelliottia_amnigena_S3_bc3__testmultiplegenomes.RAST.CDS.2255, Lelliottia_amnigena_S3_bc3__testmultiplegenomes.RAST.CDS.1149, Lelliottia_amnigena_S3_bc3__testmultiplegenomes.RAST.CDS.1150, Lelliottia_amnigena_S3_bc3__testmultiplegenomes.RAST.CDS.1627, Lelliottia_amnigena_S3_bc3__testmultiplegenomes.RAST.CDS.1041, Lelliottia_amnigena_S3_bc3__testmultiplegenomes.RAST.CDS.1042, Lelliottia_amnigena_S3_bc3__testmultiplegenomes.RAST.CDS.2178, Lelliottia_amnigena_S3_bc3__testmultiplegenomes.RAST.CDS.3175, Lelliottia_amnigena_S3_bc3__testmultiplegenomes.RAST.CDS.1148, Lelliottia_amnigena_S3_bc3__testmultiplegenomes.RAST.CDS.2725, Lelliottia_amnigena_S3_bc3__testmultiplegenomes.RAST.CDS.3865, Lelliottia_amnigena_S3_bc3__testmultiplegenomes.RAST.CDS.519, Lelliottia_amnigena_S3_bc3__testmultiplegenomes.RAST.CDS.518, Lelliottia_amnigena_S3_bc3__testmultiplegenomes.RAST.CDS.2866, Lelliottia_amnigena_S3_bc3__testmultiplegenomes.RAST.CDS.1865